# Cytoskeleton organisation > plastid movement

Organism: Aquilegia oxysepala
Source: MapMan bin assignment (PLAZA 5.0)

Cytoskeleton organisation > plastid movement > motility factor (CHUP) (1):
Aqoxy3G03895

Cytoskeleton organisation > plastid movement > accessory motility factor (KAC) (1):
Aqoxy6G01438

Cytoskeleton organisation > plastid movement > actin filament-bundling factor (THRUMIN) (1):
Aqoxy5G04269

Cytoskeleton organisation > plastid movement > actin stability factor (PMI1) (1):
Aqoxy6G01556

Cytoskeleton organisation > plastid movement > actin stability co-factor (PMIR) (1):
Aqoxy7G01120

Cytoskeleton organisation > plastid movement > actin filament reorganisation factor (JAC1) (1):
Aqoxy5G01685

Cytoskeleton organisation > plastid movement > WEB1-PMI2 actin filament reorganisation complex (3):
Aqoxy3G04036, Aqoxy6G01330, Aqoxy5G01241

Identifier: 20.5
Parent bin: Cytoskeleton organisation
Child terms with annotated genes: Cytoskeleton organisation > plastid movement > motility factor (CHUP) (1); Cytoskeleton organisation > plastid movement > accessory motility factor (KAC) (1); Cytoskeleton organisation > plastid movement > actin filament-bundling factor (THRUMIN) (1); Cytoskeleton organisation > plastid movement > actin stability factor (PMI1) (1); Cytoskeleton organisation > plastid movement > actin stability co-factor (PMIR) (1); Cytoskeleton organisation > plastid movement > actin filament reorganisation factor (JAC1) (1); Cytoskeleton organisation > plastid movement > WEB1-PMI2 actin filament reorganisation complex (3)
